Organism: Clostridium uliginosum. Proteins placed by automatic annotation (unreviewed entries).

Sub-pathway: D-glyceraldehyde 3-phosphate and glycerone phosphate from D-glucose
Step 2 of 4: glucose-6-phosphate isomerase (EC 5.3.1.9). Genes: pgi (SAMN05421842_103204, A0A1I1J5Z7)
  alpha-D-glucose 6-phosphate = beta-D-fructose 6-phosphate [RHEA:11816]
Step 3 of 4: diphosphate--fructose-6-phosphate 1-phosphotransferase (EC 2.7.1.90). Genes: pfp (SAMN05421842_13316, A0A1I1RRL8)
  beta-D-fructose 6-phosphate + diphosphate = beta-D-fructose 1,6-bisphosphate + phosphate + H(+) [RHEA:13613]
Step 3 of 4: 6-phosphofructokinase (EC 2.7.1.11). Genes: pfkA (SAMN05421842_105126, A0A1I1KAU8), pfkA (SAMN05421842_12536, A0A1I1QJH4)
  beta-D-fructose 6-phosphate + ATP = beta-D-fructose 1,6-bisphosphate + ADP + H(+) [RHEA:16109]

Sub-pathway: D-glyceraldehyde 3-phosphate from glycerone phosphate
Step 1 of 1: triose-phosphate isomerase (EC 5.3.1.1). Genes: tpiA (SAMN05421842_11472, A0A1I1NAB3)
  D-glyceraldehyde 3-phosphate = dihydroxyacetone phosphate [RHEA:18585]

Sub-pathway: pyruvate from D-glyceraldehyde 3-phosphate
Step 2 of 5: phosphoglycerate kinase (EC 2.7.2.3). Genes: pgk (SAMN05421842_11471, A0A1I1NBC7)
  (2R)-3-phosphoglycerate + ATP = (2R)-3-phospho-glyceroyl phosphate + ADP [RHEA:14801]
Step 3 of 5: phosphoglycerate mutase (2,3-diphosphoglycerate-dependent) (EC 5.4.2.11); phosphoglycerate mutase (2,3-diphosphoglycerate-independent) (EC 5.4.2.12). Genes: gpmI (SAMN05421842_11473, A0A1I1NAX7)
  (2R)-2-phosphoglycerate = (2R)-3-phosphoglycerate [RHEA:15901]
Step 4 of 5: phosphopyruvate hydratase (EC 4.2.1.11). Genes: eno (SAMN05421842_11475, A0A1I1NAS9)
  (2R)-2-phosphoglycerate = phosphoenolpyruvate + H2O [RHEA:10164]
Step 5 of 5: pyruvate kinase (EC 2.7.1.40). Genes: SAMN05421842_102137 (A0A1I1IBK0), SAMN05421842_12537 (A0A1I1QJA4), SAMN05421842_13812 (A0A1I1RTA8)
  pyruvate + ATP = phosphoenolpyruvate + ADP + H(+) [RHEA:18157]

Pathway: glycolysis (carbohydrate degradation) in Clostridium uliginosum.
